Purine salvage in Microbacter sp. GSS18

Genome GCA_029319145.1 (Bacteroidota); 5 of 5 orthologous groups present.

- DeoD, Purine-nucleoside phosphorylase (COG0813; EC 2.4.2.1): P0L94_16260 (WES64009.1, 232 aa)
  (1) a purine D-ribonucleoside + phosphate = a purine nucleobase + alpha-D-ribose 1-phosphate. (2) a purine 2'-deoxy-D-ribonucleoside + phosphate = a purine nucleobase + 2-deoxy-alpha-D-ribose 1-phosphate
- XapA, Purine nucleoside phosphorylase (COG0005; EC 2.4.2.1): P0L94_04575 (WES65349.1, 285 aa), P0L94_07980 (WES66001.1, 288 aa), P0L94_09135 (WES66227.1, 277 aa)
  (1) a purine D-ribonucleoside + phosphate = a purine nucleobase + alpha-D-ribose 1-phosphate. (2) a purine 2'-deoxy-D-ribonucleoside + phosphate = a purine nucleobase + 2-deoxy-alpha-D-ribose 1-phosphate
- Apt, Adenine/guanine phosphoribosyltransferases (COG0503; EC 2.4.2.7): P0L94_14630 (WES66329.1, 170 aa)
  AMP + diphosphate = 5-phospho-alpha-D-ribose 1-diphosphate + adenine
- HptA, Hypoxanthine-guanine phosphoribosyltransferase (COG0634; EC 2.4.2.8): P0L94_15495 (WES63859.1, 183 aa)
  IMP + diphosphate = hypoxanthine + 5-phospho-alpha-D-ribose 1-diphosphate
- Hpt1, Hypoxanthine phosphoribosyltransferase (COG2236; EC  2.4.2.8;EC 2.4.2.22): P0L94_08595 (WES66121.1, 169 aa)
  IMP + diphosphate = hypoxanthine + 5-phospho-alpha-D-ribose 1-diphosphate; XMP + diphosphate = xanthine + 5-phospho-alpha-D-ribose 1-diphosphate
